Pyridoxal 5'-phosphate salvage pathway

Organism: Solanum tuberosum
Source: Plant Reactome R-STU-1119534; GO: pyridoxal 5'-phosphate salvage (GO:0009443)

Inferred computationally, by protein orthology, from the curated rice pathway; names of forms and residue numbers follow that pathway's proteins.

Parent pathway: Cofactor biosyntheses

Steps (the source gives no order):

1. pyridoxal 5'-phosphate synthase
Inputs: PDXP + O2
Outputs: H2O2 + PXLP
Takes place in: cytosol
Catalysed by: pyridoxal 5'-phosphate synthase, pyridoxamine phosphate oxidase activity (EC 1.4.3.5)
Where:
  PDXP = pyridoxine 5'-phosphate
  PXLP = pyridoxal 5'-phosphate(2-)
  pyridoxal 5'-phosphate synthase = any of PGSC0003DMG400007008, LOC102581125, LOC102580598

2. Pyridoxamine-phosphate oxidase
Inputs: PXAP + H2O + O2
Outputs: H2O2 + NH3 + PXLP
Takes place in: cytosol
Catalysed by: pyridoxal 5'-phosphate synthase, pyridoxamine phosphate oxidase activity (EC 1.4.3.5)
Where:
  PXAP = pyridoxamine 5'-phosphate

Participating genes (3): LOC102580598, LOC102581125, PGSC0003DMG400007008